Organism: Planoprotostelium fungivorum. Proteins placed by automatic annotation (unreviewed entries).

Other members. Genes: PROFUN_03530 (A0A2P6MSD1), PROFUN_06806 (A0A2P6NNB6)

Pathway: L-lysine degradation via saccharopine pathway (amino-acid degradation) in Planoprotostelium fungivorum.
